L-arginine biosynthesis in Thiobaca trueperi

Class: Amino-acid biosynthesis. Proteins placed by automatic annotation (unreviewed entries).

Sub-pathway: N(2)-acetyl-L-ornithine from L-glutamate
Step 1 of 4: amino-acid N-acetyltransferase (EC 2.3.1.1). Genes: argA (EDC35_105186, A0A4R3MY50)
  L-glutamate + acetyl-CoA = N-acetyl-L-glutamate + CoA + H(+) [RHEA:24292]
Step 1 of 4: amino-acid N-acetyltransferase (EC 2.3.1.1); glutamate N-acetyltransferase (EC 2.3.1.35). Genes: argJ (EDC35_102379, A0A4V2V1Z2)
  L-glutamate + acetyl-CoA = N-acetyl-L-glutamate + CoA + H(+) [RHEA:24292]
  N(2)-acetyl-L-ornithine + L-glutamate = N-acetyl-L-glutamate + L-ornithine [RHEA:15349]
Step 2 of 4: acetylglutamate kinase (EC 2.7.2.8). Genes: argB (EDC35_10333, A0A4R3MZP2)
  N-acetyl-L-glutamate + ATP = N-acetyl-L-glutamyl 5-phosphate + ADP [RHEA:14629]
Step 3 of 4: N-acetyl-gamma-glutamyl-phosphate reductase (EC 1.2.1.38). Genes: argC (EDC35_11098, A0A4R3MUP4)
  N-acetyl-L-glutamate 5-semialdehyde + phosphate + NADP(+) = N-acetyl-L-glutamyl 5-phosphate + NADPH + H(+) [RHEA:21588]
Step 4 of 4: acetylornithine transaminase (EC 2.6.1.11). Genes: argD (EDC35_103306, A0A4R3N1V2)
  N(2)-acetyl-L-ornithine + 2-oxoglutarate = N-acetyl-L-glutamate 5-semialdehyde + L-glutamate [RHEA:18049]

Sub-pathway: carbamoyl phosphate from bicarbonate
Step 1 of 1: carbamoyl-phosphate synthase (glutamine-hydrolyzing) (EC 6.3.5.5). Genes: carA (EDC35_101450, A0A4R3N4N4)
  hydrogencarbonate + L-glutamine + 2 ATP + H2O = carbamoyl phosphate + L-glutamate + 2 ADP + phosphate + 2 H(+) [RHEA:18633]
  L-glutamine + H2O = L-glutamate + NH4(+) [RHEA:15889]
Step 1 of 1: carbamoyl-phosphate synthase (glutamine-hydrolyzing) (EC 6.3.5.5); carbamoyl-phosphate synthase (ammonia) (EC 6.3.4.16). Genes: carB (EDC35_101448, A0A4R3N4M2)
  hydrogencarbonate + L-glutamine + 2 ATP + H2O = carbamoyl phosphate + L-glutamate + 2 ADP + phosphate + 2 H(+) [RHEA:18633]
  hydrogencarbonate + NH4(+) + 2 ATP = carbamoyl phosphate + 2 ADP + phosphate + 2 H(+) [RHEA:18029]

Sub-pathway: L-arginine from L-ornithine and carbamoyl phosphate
Step 2 of 3: argininosuccinate synthase (EC 6.3.4.5). Genes: argG (EDC35_101320, A0A4R3NA11)
  L-citrulline + L-aspartate + ATP = 2-(N(omega)-L-arginino)succinate + AMP + diphosphate + H(+) [RHEA:10932]
Step 3 of 3: argininosuccinate lyase (EC 4.3.2.1). Genes: argH (EDC35_102176, A0A4R3N1W1)
  2-(N(omega)-L-arginino)succinate = fumarate + L-arginine [RHEA:24020]
